Organism: Phaseolus vulgaris
Source: PlantRegMap
Method: promoter scan with the factor's binding motif, no further support

Genes with the motif in their promoter (265):
Phvul.011G194300, Phvul.007G194500, Phvul.002G038800, Phvul.006G122200, Phvul.004G015700, Phvul.009G108800, Phvul.003G092100, Phvul.009G163100, Phvul.007G098400, Phvul.005G183100, Phvul.011G134900, Phvul.011G196900, Phvul.002G095100, Phvul.009G111200, Phvul.009G202600, Phvul.006G049700, Phvul.009G099400, Phvul.004G015600, Phvul.004G033000, Phvul.010G070600, Phvul.002G149900, Phvul.011G136700, Phvul.003G070400, Phvul.004G015900, Phvul.008G277400,
Phvul.004G058400, Phvul.001G087400, Phvul.006G093500, Phvul.011G013500, Phvul.010G131600, Phvul.003G126400, Phvul.006G215800, Phvul.009G039600, Phvul.008G284500, Phvul.008G263400, Phvul.001G056600, Phvul.001G255000, Phvul.001G067600, Phvul.011G174000, Phvul.004G036800, Phvul.009G198400, Phvul.010G101900, Phvul.011G182700, Phvul.006G155300, Phvul.001G001300, Phvul.003G101700, Phvul.009G174200, Phvul.011G176400, Phvul.008G162200, Phvul.001G074500,
Phvul.002G310600, Phvul.003G068100, Phvul.003G216600, Phvul.001G058900, Phvul.006G217100, Phvul.007G261800, Phvul.002G113400, Phvul.002G205900, Phvul.007G198700, Phvul.006G201000, Phvul.009G218500, Phvul.002G228500, Phvul.006G074300, Phvul.008G260500, Phvul.003G167900, Phvul.002G187400, Phvul.007G241600, Phvul.008G140600, Phvul.008G036700, Phvul.011G043900, Phvul.002G087200, Phvul.008G062600, Phvul.004G012800, Phvul.001G062600, Phvul.004G150000,
Phvul.002G116700, Phvul.004G058600, Phvul.009G070500, Phvul.002G308300, Phvul.009G201600, Phvul.002G062600, Phvul.002G172100, Phvul.004G013300, Phvul.009G131100, Phvul.009G004300, Phvul.002G283400, Phvul.003G213400, Phvul.011G092600, Phvul.011G078300, Phvul.003G257500, Phvul.008G291100, Phvul.006G153900, Phvul.011G072400, Phvul.007G060200, Phvul.002G193700, Phvul.001G088800, Phvul.008G231300, Phvul.001G142300, Phvul.002G144000, Phvul.004G075900,
Phvul.003G060900, Phvul.002G045500, Phvul.009G237400, Phvul.005G036600, Phvul.001G164400, Phvul.008G073700, Phvul.009G006400, Phvul.011G205500, Phvul.002G038700, Phvul.007G246600, Phvul.007G274400, Phvul.003G269600, Phvul.008G061300, Phvul.002G102500, Phvul.005G075900, Phvul.002G087100, Phvul.011G101500, Phvul.009G214500, Phvul.001G061800, Phvul.001G062500, Phvul.008G216500, Phvul.007G047500, Phvul.007G009400, Phvul.002G117100, Phvul.010G085400,
Phvul.003G117000, Phvul.004G165100, Phvul.007G203400, Phvul.010G066900, Phvul.008G011900, Phvul.006G172700, Phvul.002G181300, Phvul.011G051100, Phvul.003G002500, Phvul.003G270300, Phvul.006G102100, Phvul.004G099300, Phvul.002G039100, Phvul.002G078500, Phvul.010G031600, Phvul.007G262200, Phvul.009G211800, Phvul.002G156400, Phvul.009G032300, Phvul.008G170700, Phvul.008G187900, Phvul.004G013900, Phvul.005G077400, Phvul.003G010900, Phvul.002G256200,
Phvul.003G283400, Phvul.003G002700, Phvul.003G246500, Phvul.003G127600, Phvul.007G248400, Phvul.004G008600, Phvul.002G063100, Phvul.002G011400, Phvul.011G203100, Phvul.008G159400, Phvul.008G107000, Phvul.008G177900, Phvul.011G205300, Phvul.004G066700, Phvul.006G042400, Phvul.003G231000, Phvul.006G143800, Phvul.002G038600, Phvul.004G005200, Phvul.011G082500, Phvul.001G017400, Phvul.001G115800, Phvul.009G049700, Phvul.003G272600, Phvul.009G196000,
Phvul.007G001600, Phvul.002G135000, Phvul.005G126600, Phvul.001G019200, Phvul.002G196100, Phvul.004G096500, Phvul.011G199900, Phvul.010G073500, Phvul.011G179300, Phvul.002G269300, Phvul.008G104100, Phvul.008G198100, Phvul.009G027900, Phvul.001G127400, Phvul.004G099100, Phvul.001G096200, Phvul.009G201100, Phvul.002G280500, Phvul.007G188600, Phvul.003G217100, Phvul.007G078700, Phvul.001G195300, Phvul.001G217800, Phvul.010G062600, Phvul.003G285300,
Phvul.001G193600, Phvul.005G122900, Phvul.006G163900, Phvul.006G015200, Phvul.011G150300, Phvul.009G109600, Phvul.004G086100, Phvul.L006400, Phvul.011G050300, Phvul.007G195100, Phvul.003G076100, Phvul.010G045200, Phvul.002G139200, Phvul.010G066700, Phvul.L009800, Phvul.008G016100, Phvul.011G172100, Phvul.011G056800, Phvul.003G157200, Phvul.003G063200, Phvul.001G194600, Phvul.002G236400, Phvul.008G244100, Phvul.005G054800, Phvul.002G039200,
Phvul.008G198800, Phvul.007G214800, Phvul.009G041300, Phvul.009G263200, Phvul.011G014800, Phvul.002G245000, Phvul.002G150400, Phvul.008G154200, Phvul.004G009300, Phvul.011G002000, Phvul.001G098100, Phvul.004G015800, Phvul.010G030600, Phvul.009G089900, Phvul.004G107200, Phvul.009G175700, Phvul.009G173900, Phvul.010G062100, Phvul.001G045900, Phvul.011G050000, Phvul.007G076200, Phvul.011G140300, Phvul.011G143500, Phvul.011G137200, Phvul.011G143100,
Phvul.006G006700, Phvul.009G080800, Phvul.009G238300, Phvul.008G134000, Phvul.004G019200, Phvul.002G221500, Phvul.011G204700, Phvul.010G126400, Phvul.005G073900, Phvul.009G039400, Phvul.003G210600, Phvul.004G125500, Phvul.008G202800, Phvul.007G016000, Phvul.004G099700

Regulon: Phvul.003G251800 targets
